A KEGG organism pathway
Organism: Methyloraptor flagellatus (Prokaryotes > Bacteria > Alphaproteobacteria > Methyloraptor)
Derived from the reference map by orthology, which does not show that the pathway is active here.
Only part of this genome's gene assignments is listed here.

Reactions
L-Alanine => L-Alanyl-tRNA. ATP + L-Alanine + tRNA(Ala) <=> AMP + Diphosphate + L-Alanyl-tRNA (R03038, EC 6.1.1.7). Catalysed by alanyl-tRNA synthetase: alaS (ABS361_03745).
L-Arginine => L-Arginyl-tRNA(Arg). ATP + L-Arginine + tRNA(Arg) <=> AMP + Diphosphate + L-Arginyl-tRNA(Arg) (R03646, EC 6.1.1.19). Catalysed by arginyl-tRNA synthetase: argS (ABS361_08620).
L-Asparaginyl-tRNA(Asn) => L-Aspartyl-tRNA(Asn). L-Asparaginyl-tRNA(Asn) + L-Glutamate + Orthophosphate + ADP <=> L-Aspartyl-tRNA(Asn) + L-Glutamine + ATP + H2O (R04212, EC 6.3.5.6). Catalysed by aspartyl-tRNA(Asn)/glutamyl-tRNA(Gln) amidotransferase subunit B: gatB (ABS361_05200); aspartyl-tRNA(Asn)/glutamyl-tRNA(Gln) amidotransferase subunit C: gatC (ABS361_05150).
L-Cysteine => L-Cysteinyl-tRNA(Cys). ATP + L-Cysteine + tRNA(Cys) <=> AMP + Diphosphate + L-Cysteinyl-tRNA(Cys) (R03650, EC 6.1.1.16). Catalysed by cysteinyl-tRNA synthetase: cysS (ABS361_11640).
Glutaminyl-tRNA => L-Glutamyl-tRNA(Gln). Glutaminyl-tRNA + L-Glutamate + Orthophosphate + ADP <=> L-Glutamyl-tRNA(Gln) + L-Glutamine + ATP + H2O (R03905, EC 6.3.5.7). Catalysed by aspartyl-tRNA(Asn)/glutamyl-tRNA(Gln) amidotransferase subunit B: gatB; aspartyl-tRNA(Asn)/glutamyl-tRNA(Gln) amidotransferase subunit C: gatC.
Glycine => Glycyl-tRNA(Gly). ATP + Glycine + tRNA(Gly) <=> AMP + Diphosphate + Glycyl-tRNA(Gly) (R03654, EC 6.1.1.14). Catalysed by glycyl-tRNA synthetase alpha chain: ABS361_13375; glycyl-tRNA synthetase beta chain: glyS (ABS361_13410).
L-Histidine => L-Histidyl-tRNA(His). ATP + L-Histidine + tRNA(His) <=> AMP + Diphosphate + L-Histidyl-tRNA(His) (R03655, EC 6.1.1.21). Catalysed by histidyl-tRNA synthetase: hisS (ABS361_13960).
L-Isoleucine => L-Isoleucyl-tRNA(Ile). ATP + L-Isoleucine + tRNA(Ile) <=> AMP + Diphosphate + L-Isoleucyl-tRNA(Ile) (R03656, EC 6.1.1.5). Catalysed by isoleucyl-tRNA synthetase: ileS (ABS361_13875).
L-Leucine => L-Leucyl-tRNA. ATP + L-Leucine + tRNA(Leu) <=> AMP + Diphosphate + L-Leucyl-tRNA (R03657, EC 6.1.1.4). Catalysed by leucyl-tRNA synthetase: leuS (ABS361_18855).
L-Methionine => L-Methionyl-tRNA. ATP + L-Methionine + tRNA(Met) <=> AMP + Diphosphate + L-Methionyl-tRNA (R03659, EC 6.1.1.10). Catalysed by methionyl-tRNA synthetase: metG (ABS361_07630).
L-Methionyl-tRNA + 10-Formyltetrahydrofolate <=> Tetrahydrofolate + N-Formylmethionyl-tRNA (R03940, EC 2.1.2.9). Catalysed by methionyl-tRNA formyltransferase: fmt (ABS361_15315).
L-Phenylalanine => L-Phenylalanyl-tRNA(Phe). ATP + L-Phenylalanine + tRNA(Phe) <=> AMP + Diphosphate + L-Phenylalanyl-tRNA(Phe) (R03660, EC 6.1.1.20). Catalysed by phenylalanyl-tRNA synthetase alpha chain: pheS (ABS361_18145); phenylalanyl-tRNA synthetase beta chain: pheT (ABS361_18135).
L-Proline => L-Prolyl-tRNA(Pro). ATP + L-Proline + tRNA(Pro) <=> AMP + Diphosphate + L-Prolyl-tRNA(Pro) (R03661, EC 6.1.1.15). Catalysed by prolyl-tRNA synthetase: proS (ABS361_06660).
L-Serine => L-Seryl-tRNA(Ser). ATP + L-Serine + tRNA(Ser) <=> AMP + Diphosphate + L-Seryl-tRNA(Ser) (R03662, EC 6.1.1.11). Catalysed by seryl-tRNA synthetase: serS (ABS361_08575).
L-Threonine => L-Threonyl-tRNA(Thr). ATP + L-Threonine + tRNA(Thr) <=> AMP + Diphosphate + L-Threonyl-tRNA(Thr) (R03663, EC 6.1.1.3). Catalysed by threonyl-tRNA synthetase: thrS (ABS361_04260).
L-Tryptophan => L-Tryptophanyl-tRNA(Trp). ATP + L-Tryptophan + tRNA(Trp) <=> AMP + Diphosphate + L-Tryptophanyl-tRNA(Trp) (R03664, EC 6.1.1.2). Catalysed by tryptophanyl-tRNA synthetase: trpS (ABS361_17565).
L-Aspartate => L-Aspartyl-tRNA(Asp). tRNA(Asp) + L-Aspartate + ATP <=> L-Aspartyl-tRNA(Asp) + Diphosphate + AMP (R05577, EC 6.1.1.12). Catalysed by aspartyl-tRNA synthetase: aspS (ABS361_08055).
L-Glutamate => L-Glutamyl-tRNA(Glu). tRNA(Glu) + L-Glutamate + ATP <=> L-Glutamyl-tRNA(Glu) + Diphosphate + AMP (R05578, EC 6.1.1.17). Catalysed by glutamyl-tRNA synthetase: gltX (ABS361_08520), gltX (ABS361_11655).
L-Serine => L-Seryl-tRNA(Sec). ATP + L-Serine + tRNA(Sec) <=> AMP + Diphosphate + L-Seryl-tRNA(Sec) (R08218, EC 6.1.1.11). Catalysed by seryl-tRNA synthetase: serS.
L-Seryl-tRNA(Sec) => L-Selenocysteinyl-tRNA(Sec). L-Seryl-tRNA(Sec) + Selenophosphoric acid <=> L-Selenocysteinyl-tRNA(Sec) + Orthophosphate (R08219, EC 2.9.1.1). Catalysed by L-seryl-tRNA(Ser) seleniumtransferase: selA (ABS361_09440).

Other genes on the map
ABS361_13040: tRNA-Gln [K14223]
ABS361_21365: tRNA-Ile [K14227]
ABS361_09460: tRNA-Sec [K14238]

This pathway is Aminoacyl-tRNA biosynthesis - Methyloraptor flagellatus.
KEGG pathway mflg00970
Class: Genetic Information Processing > Translation
